Organism: Vibrio azureus NBRC 104587. Proteins placed by automatic annotation (unreviewed entries).

Other members. Genes: efp (VAZ01S_053_00190, U3AST0)

Pathway: polypeptide chain elongation (protein biosynthesis) in Vibrio azureus NBRC 104587.
